A KEGG organism pathway
Organism: Streptomyces tubbatahanensis (Prokaryotes > Bacteria > Actinomycetota > Streptomyces)
Projected from a reference pathway through KEGG orthologs, so not all of it need apply to this organism.

[Reactions]
* Palmitoyl-CoA => Hexadecanoic acid. Palmitoyl-CoA + H2O <=> CoA + Hexadecanoic acid (R01274, EC 3.1.2.20). Catalysed by acyl-CoA thioesterase II: tesB (MMF93_30695), tesB (MMF93_11975).
* Stearoyl-CoA => Oleoyl-CoA. Stearoyl-CoA + 2 Ferrocytochrome b5 + Oxygen + 2 H+ <=> Oleoyl-CoA + 2 Ferricytochrome b5 + 2 H2O (R02222, EC 1.14.19.1). Catalysed by stearoyl-CoA desaturase (Delta-9 desaturase): MMF93_23570, MMF93_13795.
* Palmitoyl-CoA => Palmitoleoyl-CoA. Palmitoyl-CoA + 2 Ferrocytochrome b5 + Oxygen + 2 H+ <=> Palmitoleoyl-CoA + 2 Ferricytochrome b5 + 2 H2O (R12173, EC 1.14.19.1). Catalysed by stearoyl-CoA desaturase (Delta-9 desaturase): MMF93_23570, MMF93_13795.

The pathway described above: Biosynthesis of unsaturated fatty acids - Streptomyces tubbatahanensis
KEGG pathway stub01040
Class: Metabolism > Lipid metabolism
